Pseudomonas sp. 7-41

Carbohydrate-active enzymes of this genome, by CAZy family (locus or protein name [GenBank protein]).
Taxonomy ID: 2898483
Lineage: cellular organisms; Bacteria; Pseudomonadati; Pseudomonadota; Gammaproteobacteria; Pseudomonadales; Pseudomonadaceae; Pseudomonas; unclassified Pseudomonas
Glycoside Hydrolases (GH) in 39 proteins; GlycosylTransferases (GT) in 42 proteins; Polysaccharide Lyases (PL) in 2 proteins; Carbohydrate Esterases (CE) in 4 proteins; Carbohydrate-Binding Modules (CBM) in 7 proteins

GH3
  LQ249_09135 (NagZ) [UHG99619.1]
  LQ249_08205 (BglX) [UHG99443.1]
GH13
  LQ249_13720 [UHH00479.1]
  LQ249_13725 (TreS) [UHH00480.1]
  LQ249_16265 (TreS) [UHG95268.1]
  LQ249_16720 [UHG95351.1]
  LQ249_25460 (TreC) [UHG96973.1]
GH15
  LQ249_11025 [UHG99969.1]
GH17
  LQ249_10220 [UHG99823.1]
GH17+GT2
  LQ249_07580 [UHG99321.1]
GH19
  LQ249_07210 [UHG99248.1]
  LQ249_06910 [UHG99189.1]
GH23
  LQ249_09720 [UHG99727.1]
  LQ249_09065 [UHG99607.1]
  LQ249_23340 [UHG96584.1]
  LQ249_25440 (MltF) [UHG96969.1]
GH23+CBM50+CBM50
  LQ249_17900 [UHG95576.1]
GH31
  LQ249_14470 [UHH00621.1]
GH32
  LQ249_15095 [UHG95050.1]
GH50
  LQ249_07885 [UHG99380.1]
GH68
  LQ249_11845 [UHH00120.1]
GH73
  LQ249_22605 (FlgJ) [UHG96447.1]
  LQ249_25830 (FlgJ) [UHG97043.1]
GH77
  LQ249_16715 (MalQ) [UHG95350.1]
GH102
  LQ249_29165 [UHG97671.1]
GH103
  LQ249_27600 [UHG97378.1]
  LQ249_27635 (MltB) [UHG97384.1]
GH104
  LQ249_18920 [UHG95765.1]
GH186
  LQ249_07310 [UHG99267.1]
  LQ249_02780 [UHH00699.1]
GHnc
  LQ249_11680 [UHH00093.1]
  LQ249_31020 [UHH00893.1]
  LQ249_18145 [UHG95624.1]
  LQ249_23830 (MltG) [UHG96674.1]
  LQ249_27630 [UHG97383.1]
GT2
  LQ249_03295 [UHG98511.1]
  LQ249_12150 [UHH00179.1]
  LQ249_01780 (PgaC) [UHG98229.1]
  LQ249_06025 (Alg8) [UHG99022.1]
  LQ249_12780 [UHH00301.1]
  LQ249_03080 [UHG98468.1]
  LQ249_06565 [UHG99124.1]
  LQ249_15705 (ArnC) [UHG95161.1]
GT4
  LQ249_09590 [UHG99703.1]
  LQ249_12760 [UHH00297.1]
  LQ249_12795 [UHH00304.1]
  LQ249_03290 [UHG98510.1]
  LQ249_12770 [UHH00299.1]
  LQ249_03240 [UHG98500.1]
  LQ249_09580 [UHH00733.1]
  LQ249_24955 [UHG96878.1]
  LQ249_26240 [UHG97122.1]
GT5
  LQ249_15050 (GlgA) [UHH00767.1]
  LQ249_16705 (GlgA) [UHG95348.1]
GT9
  LQ249_03230 (WaaF) [UHG98498.1]
  LQ249_03235 (WaaC) [UHG98499.1]
GT19
  LQ249_07705 (LpxB) [UHG99345.1]
GT28
  LQ249_05820 (MurG) [UHG98981.1]
GT30
  LQ249_03340 (WaaA) [UHG98519.1]
GT35
  LQ249_02650 [UHG98389.1]
  LQ249_15035 (GlgP) [UHG95039.1]
GT41
  LQ249_25980 [UHG97073.1]
GT51
  LQ249_04040 (PbpC) [UHH00703.1]
  LQ249_02950 [UHG98443.1]
  LQ249_00810 (PbpC) [UHG98046.1]
  LQ249_29455 (MtgA) [UHG97727.1]
  LQ249_26560 (MrcB) [UHG97180.1]
GT83
  LQ249_15720 (ArnT) [UHG95164.1]
  LQ249_20625 (ArnT) [UHG96086.1]
GT104
  LQ249_09840 (EarP) [UHG99751.1]
GT119
  LQ249_05815 (FtsW) [UHG98980.1]
  LQ249_27640 (RodA) [UHH00857.1]
GT121
  LQ249_03300 [UHG98512.1]
GT133
  LQ249_09570 (fragment) [UHG99700.1]
GTnc
  LQ249_14725 [UHH00667.1]
  LQ249_13655 [UHH00467.1]
PL5
  LQ249_05995 [UHG99016.1]
PL7
  LQ249_29100 [UHG97658.1]
CE4
  LQ249_22165 (PuuE) [UHG96362.1]
CE4+GH153
  LQ249_01775 (PgaB) [UHG98228.1]
CE9
  LQ249_25410 (NagA) [UHG96963.1]
CE11
  LQ249_05850 (LpxC) [UHG98987.1]
CBM48+GH13
  LQ249_13730 (GlgB) [UHH00481.1]
  LQ249_16710 (TreZ) [UHG95349.1]
  LQ249_16730 (GlgX) [UHG95353.1]
CBM50
  LQ249_02245 (LysM) [UHG98314.1]
  LQ249_07790 [UHG99361.1]
  LQ249_03470 [UHG98544.1]